Mouse-GEM: Glycosphingolipid biosynthesis-ganglio series
Organism: Mus musculus
37 reactions and 25 genes.

reaction | equation | compartment | EC | gene rule | PMID
beta-1,4-N-acetyl-galactosaminyltransferase (LacCer pool) | LacCer pool + UDP-N-acetyl-D-galactosamine => GA2 + H+ + UDP | cytosol | 2.4.1.92 | B4galnt1 | -
beta-1,3-galactosyltransferase (GA2) | GA2 + UDP-galactose => GA1 + H+ + UDP | cytosol | 2.4.1.62 | B3galt4 | -
beta-galactoside alpha-2,3-sialyltransferase (CMP-N-acetylneuraminate) | CMP-N-acetylneuraminate + GA1 => CMP + GM1b + H+ | cytosol | 2.4.3.4 | St3gal1 or St3gal4 or St3gal2 | -
ST8 alpha-N-acetyl-neuraminide alpha-2,8-sialyltransferase (CMP-N-acetylneuraminate) | CMP-N-acetylneuraminate + GM1b => CMP + GD1c + H+ | cytosol | 2.4.99.- | St8sia5 | -
ST6 N-acetylgalactosaminide alpha-2,6-sialyltransferase (CMP-N-acetylneuraminate) | CMP-N-acetylneuraminate + GM1b => CMP + GD1a + H+ | cytosol | 2.4.99.-, 2.4.3.7 | St6galnac5 or St6galnac4 or St6galnac6 or St6galnac3 | -
exo-alpha-sialidase (GD1a) | GD1a + H2O => GM1 + N-acetylneuraminate | cytosol | 3.2.1.18 | Neu2 or Neu3 or Neu4 or Neu1 | -
beta-galactosidase (GM1) | GM1 + H2O => galactose + GM2 | cytosol | 3.2.1.23 | Lct and Glb1l and Glb1 and Tmppe | -
beta-N-acetylhexosaminidase (GM2) | GM2 + H2O => GM3 + N-acetylgalactosamine | cytosol | 3.2.1.52 | Hexb or Hexd or Hexa | -
exo-alpha-sialidase (GM3) | GM3 + H2O => LacCer pool + N-acetylneuraminate | cytosol | 3.2.1.18 | Neu2 or Neu3 or Neu4 or Neu1 | -
ST3 beta-galactoside alpha-2,3-sialyltransferase (CMP-N-acetylneuraminate) | CMP-N-acetylneuraminate + LacCer pool => CMP + GM3 + H+ | cytosol | 2.4.3.9 | St3gal5 | -
beta-1,4-N-acetyl-galactosaminyltransferase (GM3) | GM3 + UDP-N-acetyl-D-galactosamine => GM2 + H+ + UDP | cytosol | 2.4.1.92 | B4galnt1 | -
beta-1,3-galactosyltransferase (GM2) | GM2 + UDP-galactose => GM1 + H+ + UDP | cytosol | 2.4.1.62 | B3galt4 | -
beta-galactoside alpha-2,3-sialyltransferase (CMP-N-acetylneuraminate) | CMP-N-acetylneuraminate + GM1 => CMP + GD1a + H+ | cytosol | 2.4.3.4 | St3gal1 or St3gal4 or St3gal2 | -
ST8 alpha-N-acetyl-neuraminide alpha-2,8-sialyltransferase (CMP-N-acetylneuraminate) | CMP-N-acetylneuraminate + GD1a => CMP + GT1a + H+ | cytosol | 2.4.99.- | St8sia5 | -
ST8 alpha-N-acetyl-neuraminide alpha-2,8-sialyltransferase (CMP-N-acetylneuraminate) | CMP-N-acetylneuraminate + GT1a => CMP + GQ1b + H+ | cytosol | 2.4.3.8 | St8sia1 | -
exo-alpha-sialidase (GQ1b) | GQ1b + H2O => GT1b + N-acetylneuraminate | cytosol | 3.2.1.18 | Neu2 or Neu3 or Neu4 or Neu1 | -
exo-alpha-sialidase (GT1b) | GT1b + H2O => GD1b + N-acetylneuraminate | cytosol | 3.2.1.18 | Neu2 or Neu3 or Neu4 or Neu1 | -
beta-galactoside alpha-2,3-sialyltransferase (CMP-N-acetylneuraminate) | CMP-N-acetylneuraminate + GD1b => CMP + GT1b + H+ | cytosol | 2.4.3.4 | St3gal1 or St3gal4 or St3gal2 | -
ST8 alpha-N-acetyl-neuraminide alpha-2,8-sialyltransferase (CMP-N-acetylneuraminate) | CMP-N-acetylneuraminate + GT1b => CMP + GQ1b + H+ | cytosol | 2.4.99.- | St8sia5 | -
ST6 N-acetylgalactosaminide alpha-2,6-sialyltransferase (CMP-N-acetylneuraminate) | CMP-N-acetylneuraminate + GT1b => CMP + GQ1balpha + H+ | cytosol | 2.4.99.- | St6galnac6 | -
ST6 N-acetylgalactosaminide alpha-2,6-sialyltransferase (CMP-N-acetylneuraminate) | CMP-N-acetylneuraminate + GD1a => CMP + GT1aalpha + H+ | cytosol | 2.4.99.- | St6galnac6 | -
ST8 alpha-N-acetyl-neuraminide alpha-2,8-sialyltransferase (CMP-N-acetylneuraminate) | CMP-N-acetylneuraminate + GD1a => CMP + GT1b + H+ | cytosol | 2.4.3.8 | St8sia1 | -
ST8 alpha-N-acetyl-neuraminide alpha-2,8-sialyltransferase (CMP-N-acetylneuraminate) | CMP-N-acetylneuraminate + GM1 => CMP + GD1b + H+ | cytosol | 2.4.3.8 | St8sia1 | -
exo-alpha-sialidase (GM2) | GM2 + H2O => GA2 + N-acetylneuraminate | cytosol | 3.2.1.18 | Neu2 or Neu3 or Neu4 or Neu1 | -
beta-N-acetylhexosaminidase (GA2) | GA2 + H2O => LacCer pool + N-acetylgalactosamine | cytosol | 3.2.1.52 | Hexb or Hexd or Hexa | -
galactose-3-O-sulfotransferase (LacCer pool) | LacCer pool + PAPS <=> lactosylceramide sulfate + PAP | cytosol | 2.8.2.11 | Gal3st1 | 1330860
lactosylceramide alpha-2,3-sialyltransferase (CMP-N-acetylneuraminate) | CMP-N-acetylneuraminate + GA2 => CMP + GM2 + H+ | cytosol | 2.4.3.9 | St6galnac2 or St3gal5 | -
ST8 alpha-N-acetyl-neuraminide alpha-2,8-sialyltransferase (CMP-N-acetylneuraminate) | CMP-N-acetylneuraminate + GM2 => CMP + GD2 + H+ | cytosol | 2.4.3.8 | St8sia1 | -
beta-1,3-galactosyltransferase (GD2) | GD2 + UDP-galactose => GD1b + H+ + UDP | cytosol | 2.4.1.62 | B3galt4 | -
ST8 alpha-N-acetyl-neuraminide alpha-2,8-sialyltransferase (CMP-N-acetylneuraminate) | CMP-N-acetylneuraminate + GM3 => CMP + GD3 + H+ | cytosol | 2.4.3.8 | St8sia1 | -
beta-1,4-N-acetyl-galactosaminyltransferase (GD3) | GD3 + UDP-N-acetyl-D-galactosamine => GD2 + H+ + UDP | cytosol | 2.4.1.92 | B4galnt1 | -
alpha-N-acetylneuraminate alpha-2,8-sialyltransferase (CMP-N-acetylneuraminate) | CMP-N-acetylneuraminate + GD3 => CMP + GT3 + H+ | cytosol | 2.4.3.8, 2.4.99.- | St8sia5 or St8sia1 | -
beta-1,4-N-acetyl-galactosaminyltransferase (GT3) | GT3 + UDP-N-acetyl-D-galactosamine => GT2 + H+ + UDP | cytosol | 2.4.1.92 | B4galnt1 | -
beta-1,3-galactosyltransferase (GT2) | GT2 + UDP-galactose => GT1c + H+ + UDP | cytosol | 2.4.1.62 | B3galt4 | -
ST6 N-acetylgalactosaminide alpha-2,6-sialyltransferase (CMP-N-acetylneuraminate) | CMP-N-acetylneuraminate + GT1c => CMP + GQ1c + H+ | cytosol | 2.4.3.3 | St6galnac2 | -
beta-galactosidase (GA1) | GA1 + H2O => GA2 + galactose | cytosol | 3.2.1.23 | Lct and Glb1l and Glb1 and Tmppe | -
ST3 beta-galactoside alpha-2,3-sialyltransferase (CMP-N-acetylneuraminate) | CMP-N-acetylneuraminate + GA1 => CMP + GM1 + H+ | cytosol | 2.4.3.9 | St3gal5 | -